Organism: Pisum sativum

Inferred computationally, by protein orthology, from the curated rice pathway; names of forms and residue numbers follow that pathway's proteins.

Steps, following the curated links (steps without a link are placed after those that make their inputs):

1. Formation of 3-ketosphinganine
L-Ser [cytosol] + PALM-CoA [cytosol] → 3-ketosphinganine [endoplasmic reticulum membrane] + CO2 [cytosol] + CoA-SH [cytosol]
Catalysed by: SPT [endoplasmic reticulum membrane], serine C-palmitoyltransferase activity (EC 2.3.1.50)
Where:
  L-Ser = L-serine zwitterion
  PALM-CoA = palmitoyl-CoA(4-)
  3-ketosphinganine = 3-dehydrosphinganine
  CoA-SH = coenzyme A(4-)
  SPT = any of Psat1g097640, Homologues of SPT
  Homologues of SPT = any of Psat0s3398g0280, Psat0s3398g0040, Psat2g055640

2. Formation of sphinganine
3-ketosphinganine [endoplasmic reticulum membrane] + NADPH [cytosol] → SPA [endoplasmic reticulum membrane] + NADP+ [cytosol]
Catalysed by: Psat1g182720 [endoplasmic reticulum membrane], 3-dehydrosphinganine reductase activity (EC 1.1.1.102)
Where:
  SPA = sphinganine

3. Formation of SPAP
SPA [endoplasmic reticulum membrane] + ATP [cytosol] → ADP [cytosol] + SPAP [cytosol]
Catalysed by: Psat1g208320 [cytosol], sphingosine kinase activity (EC 2.7.1.91)
Where:
  SPAP = sphinganine 1-phosphate(1-)
Leads to: step 4

4. Formation of phosphoethanolamine
SPAP → HXAL + PETA
Takes place in: cytosol
Catalysed by: Psat3g188000 [endoplasmic reticulum membrane], sphinganine-1-phosphate aldolase activity (EC 4.1.2.27)
Where:
  HXAL = hexadecanal
  PETA = O-phosphoethanolamine

5. Formation of dihydroceramide
SPA [endoplasmic reticulum membrane] + LCFA-CoA [cytosol] → DHCE [endoplasmic reticulum membrane] + CoA-SH [cytosol]
Catalysed by: SAT [endoplasmic reticulum membrane], sphingosine N-acyltransferase activity (EC 2.3.1.24)
Where:
  LCFA-CoA = long-chain fatty acyl-CoA
  DHCE = dihydroceramide
  SAT = any of Psat7g124680, Homologues of SAT
  Homologues of SAT = any of Psat2g098520, Psat2g101240, Psat4g113400
Leads to: step 8, step 7, step 6

6. Formation of ceramide 1-phosphate
CERA [endoplasmic reticulum membrane] + ATP [cytosol] → ADP [cytosol] + C1P [endoplasmic reticulum membrane]
Catalysed by: Psat5g228560 [cytosol], ceramide kinase activity (EC 2.7.1.138)
Where:
  CERA = N-acylsphingoid
  C1P = N-acylsphingosine 1-phosphate

7. Formation of phytoceramide
O2 [cytosol] + DHCE [endoplasmic reticulum membrane] + NADPH [cytosol] → phytoceramide [endoplasmic reticulum membrane] + H2O + NADP+ [cytosol]
Catalysed by: FAH [endoplasmic reticulum membrane], fatty acid 2-hydroxylase activity
Where:
  FAH = any of Psat6g189840, Psat2g121040, Homologues of FAH
  Homologues of FAH = any of Psat1g165760, Psat7g092280

8. Formation of CERA
DHCE [endoplasmic reticulum membrane] + O2 [cytosol] + NADPH [cytosol] → CERA [endoplasmic reticulum membrane] + H2O + NADP+ [cytosol]
Catalysed by: Psat1g206640 [endoplasmic reticulum membrane], sphingolipid delta-4 desaturase activity (EC 1.14.19.17)

Members (17): Psat0s3398g0040, Psat0s3398g0280, Psat1g097640, Psat1g165760, Psat1g182720, Psat1g206640, Psat1g208320, Psat2g055640, Psat2g098520, Psat2g101240, Psat2g121040, Psat3g188000, Psat4g113400, Psat5g228560, Psat6g189840, Psat7g092280, Psat7g124680

These steps make up the pathway: Sphingolipid metabolism
Plant Reactome R-PSA-1119325; GO: sphingolipid metabolic process (GO:0006665)

Parent pathway: Fatty acid and lipid metabolism